O-Antigen nucleotide sugar biosynthesis - Burkholderiales bacterium YL45
KEGG pathway bbay00541
Organism: Burkholderiales bacterium YL45 (Prokaryotes > Bacteria > Betaproteobacteria > unclassified Burkholderiales)
The steps and any description are KEGG's general ones. This genome's genes are matched to them by orthology.
Class: Metabolism > Glycan biosynthesis and metabolism

ADP-LDmanHep biosynthesis, sedoheptulose-7P => ADP-LDmanHep (module M00064, complete in this genome):
Step 1: Sedoheptulose 7-phosphate <=> D-glycero-beta-D-manno-Heptose 7-phosphate (R05645, EC 5.3.1.28). Catalysed by D-sedoheptulose 7-phosphate isomerase: A4V04_06930.
Step 2: D-glycero-beta-D-manno-Heptose 7-phosphate => D-glycero-beta-D-manno-Heptose 1,7-bisphosphate. ATP + D-glycero-beta-D-manno-Heptose 7-phosphate <=> ADP + D-glycero-beta-D-manno-Heptose 1,7-bisphosphate (R05646, EC 2.7.1.167). Catalysed by D-glycero-beta-D-manno-heptose-7-phosphate kinase: A4V04_08720.
Step 3: D-glycero-beta-D-manno-Heptose 1,7-bisphosphate => D-glycero-beta-D-manno-Heptose 1-phosphate. D-glycero-beta-D-manno-Heptose 1,7-bisphosphate + H2O <=> D-glycero-beta-D-manno-Heptose 1-phosphate + Orthophosphate (R05647, EC 3.1.3.82). Catalysed by D-glycero-D-manno-heptose 1,7-bisphosphate phosphatase: A4V04_08730.
Step 4: D-glycero-beta-D-manno-Heptose 1-phosphate => ADP-D-glycero-beta-D-manno-heptose. ATP + D-glycero-beta-D-manno-Heptose 1-phosphate <=> Diphosphate + ADP-D-glycero-beta-D-manno-heptose (R05644, EC 2.7.7.70). Catalysed by D-glycero-beta-D-manno-heptose 1-phosphate adenylyltransferase: A4V04_08735.
Step 5: ADP-D-glycero-beta-D-manno-heptose <=> ADP-L-glycero-beta-D-manno-heptose (R05176, EC 5.1.3.20). Catalysed by ADP-L-glycero-D-manno-heptose 6-epimerase: A4V04_08725.

CMP-KDO biosynthesis, ribulose-5P => CMP-KDO (module M00063, complete in this genome):
Step 1: D-Ribulose 5-phosphate <=> D-Arabinose 5-phosphate. D-Arabinose 5-phosphate <=> D-Ribulose 5-phosphate (R01530, EC 5.3.1.13). Catalysed by arabinose-5-phosphate isomerase: A4V04_08965.
Step 2: D-Arabinose 5-phosphate => 3-Deoxy-D-manno-octulosonate 8-phosphate. 3-Deoxy-D-manno-octulosonate 8-phosphate + Orthophosphate <=> Phosphoenolpyruvate + D-Arabinose 5-phosphate + H2O (R03254, EC 2.5.1.55). Catalysed by 2-dehydro-3-deoxyphosphooctonate aldolase (KDO 8-P synthase): A4V04_03190.
Step 3: 3-Deoxy-D-manno-octulosonate 8-phosphate => 3-Deoxy-D-manno-octulosonate. 3-Deoxy-D-manno-octulosonate 8-phosphate + H2O <=> 3-Deoxy-D-manno-octulosonate + Orthophosphate (R03350, EC 3.1.3.45). Catalysed by 3-deoxy-D-manno-octulosonate 8-phosphate phosphatase (KDO 8-P phosphatase): A4V04_08970.
Step 4: 3-Deoxy-D-manno-octulosonate => CMP-3-deoxy-D-manno-octulosonate. CTP + 3-Deoxy-D-manno-octulosonate <=> Diphosphate + CMP-3-deoxy-D-manno-octulosonate (R03351, EC 2.7.7.38). Catalysed by 3-deoxy-manno-octulosonate cytidylyltransferase (CMP-KDO synthetase): A4V04_00760.

UDP-ManNAc3NAcA biosynthesis, UDP-GlcNAc => UDP-ManNAc3NAcA (module M01035, partly present):
Step 1: UDP-N-acetyl-alpha-D-glucosamine => UDP-N-acetyl-2-amino-2-deoxy-D-glucuronate. UDP-N-acetyl-alpha-D-glucosamine + 2 NAD+ + H2O <=> UDP-N-acetyl-2-amino-2-deoxy-D-glucuronate + 2 NADH + 2 H+ (R00421, EC 1.1.1.136). Catalysed by UDP-N-acetyl-D-glucosamine/UDP-N-acetyl-D-galactosamine dehydrogenase: A4V04_01345.
Step 2: UDP-N-acetyl-2-amino-2-deoxy-D-glucuronate => UDP-2-acetamido-2-deoxy-alpha-D-ribo-hex-3-uluronate. UDP-N-acetyl-2-amino-2-deoxy-D-glucuronate + NAD+ <=> UDP-2-acetamido-2-deoxy-alpha-D-ribo-hex-3-uluronate + NADH + H+ (R10140, EC 1.1.1.335). Catalysed by UDP-N-acetyl-2-amino-2-deoxyglucuronate dehydrogenase: A4V04_01330.
Step 3: UDP-2-acetamido-2-deoxy-alpha-D-ribo-hex-3-uluronate => UDP-2-acetamido-3-amino-2,3-dideoxy-alpha-D-glucuronate. UDP-2-acetamido-2-deoxy-alpha-D-ribo-hex-3-uluronate + L-Glutamate <=> UDP-2-acetamido-3-amino-2,3-dideoxy-alpha-D-glucuronate + 2-Oxoglutarate (R10141, EC 2.6.1.98). Catalysed by UDP-2-acetamido-2-deoxy-ribo-hexuluronate aminotransferase: A4V04_01335.
Step 4: UDP-2-acetamido-3-amino-2,3-dideoxy-alpha-D-glucuronate => UDP-2,3-diacetamido-2,3-dideoxy-alpha-D-glucuronate. Acetyl-CoA + UDP-2-acetamido-3-amino-2,3-dideoxy-alpha-D-glucuronate <=> CoA + UDP-2,3-diacetamido-2,3-dideoxy-alpha-D-glucuronate (R10100, EC 2.3.1.201). Catalysed by UDP-2-acetamido-3-amino-2,3-dideoxy-glucuronate N-acetyltransferase: A4V04_01340.
Step 5: UDP-2,3-diacetamido-2,3-dideoxy-alpha-D-glucuronate => UDP-2,3-diacetamido-2,3-dideoxy-alpha-D-mannuronate. Reaction R09600. No gene is listed for this step.

dTDP-L-Rha biosynthesis, Glc-1P => dTDP-L-Rha (module M00793, partly present):
Step 1: D-Glucose 1-phosphate => dTDP-glucose. Reaction R02328. No gene is listed for this step.
Step 2: dTDP-glucose => dTDP-4-oxo-6-deoxy-D-glucose. dTDP-glucose <=> dTDP-4-oxo-6-deoxy-D-glucose + H2O (R06513, EC 4.2.1.46). Catalysed by dTDP-glucose 4,6-dehydratase: A4V04_02430, A4V04_03825.
Step 3: dTDP-4-oxo-6-deoxy-D-glucose <=> dTDP-4-dehydro-beta-L-rhamnose (R06514, EC 5.1.3.13). Catalysed by dTDP-4-dehydrorhamnose 3,5-epimerase: A4V04_02435.
Step 4: dTDP-4-dehydro-beta-L-rhamnose => dTDP-L-rhamnose. dTDP-L-rhamnose + NADP+ <=> dTDP-4-dehydro-beta-L-rhamnose + NADPH + H+ (R02777, EC 1.1.1.133). Catalysed by dTDP-4-dehydrorhamnose reductase: A4V04_03955.

GDP-DDmanHep biosynthesis, sedoheptulose-7P => GDP-DDmanHep (module M01028, partly present):
Step 1: Sedoheptulose 7-phosphate <=> D-glycero-alpha-D-manno-Heptose 7-phosphate (R09769, EC 5.3.1.28). Catalysed by D-sedoheptulose 7-phosphate isomerase: A4V04_06930.
Step 2: D-glycero-alpha-D-manno-Heptose 7-phosphate => D-glycero-alpha-D-manno-Heptose 1,7-bisphosphate. Reaction R09770. No gene is listed for this step.
Step 3: D-glycero-alpha-D-manno-Heptose 1,7-bisphosphate => D-glycero-alpha-D-manno-Heptose 1-phosphate. D-glycero-alpha-D-manno-Heptose 1,7-bisphosphate + H2O <=> D-glycero-alpha-D-manno-Heptose 1-phosphate + Orthophosphate (R09771, EC 3.1.3.83). Catalysed by D-glycero-D-manno-heptose 1,7-bisphosphate phosphatase: A4V04_08730.
Step 4: D-glycero-alpha-D-manno-Heptose 1-phosphate => GDP-D-glycero-alpha-D-manno-heptose. Reaction R09772. No gene is listed for this step.

Further reactions:
CDP-4-dehydro-6-deoxy-D-glucose => CDP-4-dehydro-3,6-dideoxy-D-glucose. CDP-4-dehydro-3,6-dideoxy-D-glucose + NAD+ + H2O <=> CDP-4-dehydro-6-deoxy-D-glucose + NADH + H+ (R03391, EC 1.17.1.1). Catalysed by CDP-4-dehydro-6-deoxyglucose reductase, E3: A4V04_01135.
CDP-4-dehydro-6-deoxy-D-glucose => CDP-4-dehydro-3,6-dideoxy-D-glucose. CDP-4-dehydro-3,6-dideoxy-D-glucose + NADP+ + H2O <=> CDP-4-dehydro-6-deoxy-D-glucose + NADPH + H+ (R03392, EC 1.17.1.1). Catalysed by CDP-4-dehydro-6-deoxyglucose reductase, E3: A4V04_01135.
UDP-N-acetyl-D-galactosamine => UDP-N-acetyl-D-galactosaminuronic acid. UDP-N-acetyl-D-galactosamine + 2 NAD+ + H2O <=> UDP-N-acetyl-D-galactosaminuronic acid + 2 NADH + 2 H+ (R06894, EC 1.1.1.-). Catalysed by UDP-N-acetyl-D-glucosamine/UDP-N-acetyl-D-galactosamine dehydrogenase: A4V04_01345.
UDP-N-acetyl-alpha-D-glucosamine <=> UDP-N-acetyl-D-mannosamine (R00420, EC 5.1.3.14). Catalysed by UDP-N-acetylglucosamine 2-epimerase (non-hydrolysing): A4V04_01920.
D-Glucose 1-phosphate <=> UDP-glucose. UTP + D-Glucose 1-phosphate <=> Diphosphate + UDP-glucose (R00289, EC 2.7.7.9). Catalysed by UTP--glucose-1-phosphate uridylyltransferase: A4V04_08740.
N-Acetyl-alpha-D-glucosamine 1-phosphate => UDP-N-acetyl-alpha-D-glucosamine. UTP + N-Acetyl-alpha-D-glucosamine 1-phosphate <=> Diphosphate + UDP-N-acetyl-alpha-D-glucosamine (R00416, EC 2.7.7.23). Catalysed by bifunctional UDP-N-acetylglucosamine pyrophosphorylase / glucosamine-1-phosphate N-acetyltransferase: A4V04_10710.

Modules complete in this genome:
CMP-KDO biosynthesis, ribulose-5P => CMP-KDO (M00063)
ADP-LDmanHep biosynthesis, sedoheptulose-7P => ADP-LDmanHep (M00064)
